MapMan bin: Amino acid metabolism > degradation > lysine > piperideine-6-carboxylate dehydrogenase
Species: Phyllostachys edulis
Database: MapMan bin assignment (PLAZA 5.0)
Identifier: 4.2.4.2
Parent bin: Amino acid metabolism > degradation > lysine

Genes assigned to this bin (2):
- PH02Gene30348
- PH02Gene03047
